# ErbB signaling pathway - Gymnodraco acuticeps
KEGG pathway gacu04012
Organism: Gymnodraco acuticeps (Eukaryotes > Animals > Fishes > other Teleostei)
Derived from the reference map by orthology, which does not show that the pathway is active here.
Class: Environmental Information Processing > Signal transduction

## Interactions and regulation (reference wiring, genes placed by orthology)
  egf activates egfra.
  egfra activates plcg1/plcg2/117560594 [PLCG1], stat5a/117560317 [STAT5B], crkl/117533368 [CRK]/117538744 [CRK] and shc1 group (shc1, shc2, shc3, 117549247 [SHC4]) by phosphorylation.
  egfra activates src/117539537 [SRC] and 117563188 [GRB2].
  plcg1/plcg2/117560594 [PLCG1] is linked to camk2d2 group (camk2d2, camk2b2, camk2g2, 117544304 [CAMK2], 117547272 [CAMK2]) via D-myo-Inositol 1,4,5-trisphosphate.
  plcg1/plcg2/117560594 [PLCG1] is linked to prkcaa group (prkcaa, prkcg, si:ch73-374l24.1, 117551971 [PRKCB], 117556109 [PRKCB]) via Diacylglycerol.
  src/117539537 [SRC] activates ptk2aa/117553681 [PTK2] by phosphorylation.
  crkl/117533368 [CRK]/117538744 [CRK] activates abl1/abl2.
  shc1 group activates 117563188 [GRB2].
  117563188 [GRB2] activates sos2.
  sos2 activates kras/117545900 [HRAS]/zgc:55558.
  kras/117545900 [HRAS]/zgc:55558 activates braf/raf1a/araf.
  braf/raf1a/araf activates map2k1/map2k2b/map2k2a by phosphorylation.
  map2k1/map2k2b/map2k2a activates mapk3/mapk1 by phosphorylation.
  mapk3/mapk1 activates myca/117534628 [MYC] and elk1 by phosphorylation.
  117563188 [GRB2] activates gab1/117536242 [GAB1].
  gab1/117536242 [GAB1] activates pik3cb group (pik3cb, pik3cd, pik3r2, pik3r3b, pik3r1, 117542378 [PIK3CA_B_D], 117545508 [PIK3CA_B_D], 117535004 [PIK3R1_2_3], 117542274 [PIK3R1_2_3], 117545568 [PIK3R1_2_3]).
  pik3cb group is linked to akt1 group (akt1, akt2, akt3a, 117544558 [AKT], 117560397 [AKT]) via Phosphatidylinositol-3,4,5-trisphosphate.
  akt1 group activates mtor by phosphorylation.
  akt1 group inhibits badb, gsk3ba, cdkn1bb/117558302 [CDKN1B] and cdkn1a/cdkn1d by phosphorylation.
  mtor activates rps6kb1a/rps6kb1b/117560252 [RPS6KB] by phosphorylation.
  mtor inhibits 117560996 [EIF4EBP1] by phosphorylation.
  egfra activates plcg1/plcg2/117560594 [PLCG1], cbl/cblb/117547104 [CBL], stat5a/117560317 [STAT5B] and crkl/117533368 [CRK]/117538744 [CRK] by phosphorylation.
  egfra activates src/117539537 [SRC] and 117563188 [GRB2].
  egfra acts indirectly on nck1b.
  nck1b activates pak1 group (pak1, pak2b, pak4, pak5, 117535453 [PAK2], 117535474 [PAK3], 117550083 [PAK6]).
  pak1 group acts indirectly on map2k4a/map2k4b/map2k7.
  map2k4a/map2k4b/map2k7 activates mapk8b group (mapk8b, mapk8a, mapk10, mapk9) by phosphorylation.
  mapk8b group activates jun/june/117545557 [JUN] and elk1 by phosphorylation.
  tgfa activates egfra.
  btc activates egfra and erbb4b/117539327 [ERBB4].
  erbb4b/117539327 [ERBB4] activates shc1 group by phosphorylation.
  erbb4b/117539327 [ERBB4] activates 117563188 [GRB2] and pik3cb group.
  erbb4b/117539327 [ERBB4] activates stat5a/117560317 [STAT5B] by phosphorylation.
  hbegfa activates egfra and erbb4b/117539327 [ERBB4].
  117560947 [EREG] activates egfra and erbb4b/117539327 [ERBB4].
  erbb2 activates shc1 group by phosphorylation.
  erbb2 activates 117563188 [GRB2].
  nrg2b/nrg2a activates erbb3b/erbb3a and erbb4b/117539327 [ERBB4].
  erbb3b/erbb3a activates pik3cb group.
  The complex of erbb3b/erbb3a + erbb2 activates shc1 group by phosphorylation.
  The complex of erbb3b/erbb3a + erbb2 activates 117563188 [GRB2].
  nrg3b/117533524 [NRG3] activates erbb4b/117539327 [ERBB4].
  The complex of erbb4b/117539327 [ERBB4] + erbb2 activates shc1 group by phosphorylation.
  The complex of erbb4b/117539327 [ERBB4] + erbb2 activates 117563188 [GRB2] and pik3cb group.

## Genes
  pik3cb (117534275): phosphatidylinositol 4,5-bisphosphate 3-kinase catalytic subunit beta isoform isoform X1 [K00922; EC 2.7.1.153]
  pik3cd (117541887): phosphatidylinositol 4,5-bisphosphate 3-kinase catalytic subunit delta isoform [K00922; EC 2.7.1.153]
  117542378: phosphatidylinositol 4,5-bisphosphate 3-kinase catalytic subunit alpha isoform-like isoform X1 [K00922; EC 2.7.1.153]
  117545508: phosphatidylinositol 4,5-bisphosphate 3-kinase catalytic subunit alpha isoform [K00922; EC 2.7.1.153]
  plcg1 (117540673): 1-phosphatidylinositol 4,5-bisphosphate phosphodiesterase gamma-1 isoform X1 [K01116; EC 3.1.4.11]
  117560594: LOW QUALITY PROTEIN: 1-phosphatidylinositol 4,5-bisphosphate phosphodiesterase gamma-1-like [K01116; EC 3.1.4.11]
  badb (117551507): BCL2 associated agonist of cell death b [K02158]
  pik3r2 (117532612): phosphatidylinositol 3-kinase regulatory subunit beta [K02649]
  117535004: phosphatidylinositol 3-kinase regulatory subunit alpha-like isoform X1 [K02649]
  117542274: phosphatidylinositol 3-kinase regulatory subunit gamma-like isoform X1 [K02649]
  117545568: phosphatidylinositol 3-kinase regulatory subunit gamma-like [K02649]
  pik3r3b (117560597): phosphoinositide-3-kinase, regulatory subunit 3b (gamma) isoform X1 [K02649]
  pik3r1 (117561441): phosphatidylinositol 3-kinase regulatory subunit alpha isoform X1 [K02649]
  si:ch73-374l24.1 (117548684): protein kinase C alpha type isoform X1 [K02677; EC 2.7.11.13]
  prkcaa (117561994): protein kinase C, alpha, a [K02677; EC 2.7.11.13]
  117545900: GTPase HRas [K02833]
  gsk3ba (117535811): glycogen synthase kinase-3 beta isoform X1 [K03083; EC 2.7.11.26]
  sos2 (117533890): LOW QUALITY PROTEIN: son of sevenless homolog 2 [K03099]
  egf (117553610): pro-epidermal growth factor [K04357]
  egfra (117558498): epidermal growth factor receptor [K04361; EC 2.7.10.1]
  117563188: growth factor receptor-bound protein 2 [K04364]
  braf (117547129): LOW QUALITY PROTEIN: serine/threonine-protein kinase B-raf [K04365; EC 2.7.11.1]
  raf1a (117542983): raf-1 proto-oncogene, serine/threonine kinase a isoform X1 [K04366; EC 2.7.11.1]
  map2k1 (117538865): dual specificity mitogen-activated protein kinase kinase 1 [K04368; EC 2.7.12.2]
  map2k2b (117532733): dual specificity mitogen-activated protein kinase kinase 2b [K04369; EC 2.7.12.2]
  map2k2a (117546153): dual specificity mitogen-activated protein kinase kinase 2a [K04369; EC 2.7.12.2]
  mapk3 (117544100): mitogen-activated protein kinase 3 [K04371; EC 2.7.11.24]
  mapk1 (117546425): mitogen-activated protein kinase 1 [K04371; EC 2.7.11.24]
  elk1 (117533539): ETS domain-containing protein Elk-1 isoform X1 [K04375]
  117534628: transcriptional regulator Myc-like [K04377]
  myca (117544662): transcriptional regulator Myc-A [K04377]
  pak1 (117560688): serine/threonine-protein kinase PAK 1 [K04409; EC 2.7.11.1]
  117535453: p21-activated kinase 2 [K04410; EC 2.7.11.1]
  pak2b (117555062): serine/threonine-protein kinase PAK 2b [K04410; EC 2.7.11.1]
  map2k4a (117536890): dual specificity mitogen-activated protein kinase kinase 4a isoform X1 [K04430; EC 2.7.12.2]
  map2k4b (117552371): dual specificity mitogen-activated protein kinase kinase 4b isoform X1 [K04430; EC 2.7.12.2]
  map2k7 (117537936): dual specificity mitogen-activated protein kinase kinase 7 isoform X1 [K04431; EC 2.7.12.2]
  117533368: C-crk adapter molecule crk [K04438]
  117538744: C-crk adapter molecule crk [K04438]
  crkl (117554776): crk-like protein [K04438]
  mapk8b (117532364): LOW QUALITY PROTEIN: mitogen-activated protein kinase 8 [K04440; EC 2.7.11.24]
  mapk8a (117536791): mitogen-activated protein kinase 8 isoform X1 [K04440; EC 2.7.11.24]
  mapk10 (117551262): mitogen-activated protein kinase 10 isoform X1 [K04440; EC 2.7.11.24]
  mapk9 (117555963): mitogen-activated protein kinase 9 [K04440; EC 2.7.11.24]
  117545557: transcription factor AP-1-like [K04448]
  jun (117555214): transcription factor AP-1 [K04448]
  june (117557427): LOW QUALITY PROTEIN: junE proto-oncogene, AP-1 transcription factor subunit [K04448]
  117544558: RAC serine/threonine-protein kinase [K04456; EC 2.7.11.1]
  akt1 (117550034): LOW QUALITY PROTEIN: RAC-alpha serine/threonine-protein kinase [K04456; EC 2.7.11.1]
  akt2 (117551707): RAC-beta serine/threonine-protein kinase [K04456; EC 2.7.11.1]
  117560397: RAC serine/threonine-protein kinase [K04456; EC 2.7.11.1]
  akt3a (117560747): LOW QUALITY PROTEIN: RAC-gamma serine/threonine-protein kinase [K04456; EC 2.7.11.1]
  camk2d2 (117543393): calcium/calmodulin-dependent protein kinase type II delta 2 chain isoform X1 [K04515; EC 2.7.11.17]
  117544304: calcium/calmodulin-dependent protein kinase (CaM kinase) II [K04515; EC 2.7.11.17]
  117547272: calcium/calmodulin-dependent protein kinase (CaM kinase) II [K04515; EC 2.7.11.17]
  camk2b2 (117551247): calcium/calmodulin-dependent protein kinase (CaM kinase) II [K04515; EC 2.7.11.17]
  camk2g2 (117560739): calcium/calmodulin-dependent protein kinase type II subunit gamma isoform X1 [K04515; EC 2.7.11.17]
  rps6kb1a (117538454): ribosomal protein S6 kinase beta-1 isoform X1 [K04688; EC 2.7.11.1]
  rps6kb1b (117551643): ribosomal protein S6 kinase beta-1 [K04688; EC 2.7.11.1]
  117560252: ribosomal protein S6 kinase beta [K04688; EC 2.7.11.1]
  117547104: E3 ubiquitin-protein ligase CBL-like [K04707; EC 2.3.2.27]
  cbl (117552199): E3 ubiquitin-protein ligase CBL isoform X1 [K04707; EC 2.3.2.27]
  erbb2 (117544977): receptor tyrosine-protein kinase erbB-2 isoform X1 [K05083; EC 2.7.10.1]
  erbb3b (117541830): receptor tyrosine-protein kinase erbB-3b [K05084; EC 2.7.10.1]
  erbb3a (117551151): receptor tyrosine-protein kinase erbB-3a isoform X1 [K05084; EC 2.7.10.1]
  erbb4b (117538340): LOW QUALITY PROTEIN: receptor tyrosine-protein kinase erbB-4 [K05085; EC 2.7.10.1]
  117539327: receptor tyrosine-protein kinase erbB-4 [K05085; EC 2.7.10.1]
  nrg2b (117534703): neuregulin 2 [K05456]
  nrg2a (117535737): neuregulin 2 [K05456]
  117533524: neuregulin 3 [K05457]
  nrg3b (117545146): neuregulin 3 [K05457]
  src (117537386): proto-oncogene tyrosine-protein kinase Src isoform X1 [K05704; EC 2.7.10.2]
  117539537: proto-oncogene tyrosine-protein kinase Src-like isoform X1 [K05704; EC 2.7.10.2]
  ptk2aa (117542611): protein tyrosine kinase 2aa isoform X1 [K05725; EC 2.7.10.2]
  117553681: focal adhesion kinase 1-like isoform X1 [K05725; EC 2.7.10.2]
  117535474: p21-activated kinase 3 [K05733; EC 2.7.11.1]
  pak4 (117556528): LOW QUALITY PROTEIN: serine/threonine-protein kinase PAK 4 [K05734; EC 2.7.11.1]
  117550083: p21-activated kinase 6 [K05735; EC 2.7.11.1]
  pak5 (117554287): serine/threonine-protein kinase PAK 5 isoform X1 [K05736; EC 2.7.11.1]
  plcg2 (117553219): 1-phosphatidylinositol 4,5-bisphosphate phosphodiesterase gamma-2 [K05859; EC 3.1.4.11]
  shc1 (117553868): SHC-transforming protein 1 isoform X1 [K06279]
  abl1 (117538441): tyrosine-protein kinase ABL1 isoform X1 [K06619; EC 2.7.10.2]
  cdkn1bb (117547802): cyclin-dependent kinase inhibitor 1Bb [K06624]
  117558302: cyclin-dependent kinase inhibitor 1B [K06624]
  cdkn1a (117551026): cyclin-dependent kinase inhibitor 1 isoform X1 [K06625]
  cdkn1d (117558263): cyclin-dependent kinase inhibitor 1D [K06625]
  mtor (117532816): serine/threonine-protein kinase mTOR [K07203; EC 2.7.11.1]
  117560996: eukaryotic translation initiation factor 4E binding protein 1 [K07205]
  nck1b (117549908): NCK adaptor protein 1 [K07365]
  zgc:55558 (117544128): GTPase HRas [K07827]
  kras (117545716): GTPase KRas isoform X1 [K07827]
  hbegfa (117556933): heparin-binding EGF-like growth factor a isoform X1 [K08523]
  tgfa (117548226): protransforming growth factor alpha isoform X1 [K08774]
  araf (117541187): serine/threonine-protein kinase A-Raf isoform X1 [K08845; EC 2.7.11.1]
  abl2 (117561315): abelson tyrosine-protein kinase 2 [K08887; EC 2.7.10.2]
  117536242: GRB2-associated-binding protein 1 [K09593]
  gab1 (117556113): GRB2-associated-binding protein 1 [K09593]
  btc (117560177): betacellulin [K09783]
  117560947: epiregulin [K09784]
  stat5a (117548821): signal transducer and activator of transcription 5A isoform X1 [K11224]
  117560317: signal transducer and activator of transcription 5B-like isoform X1 [K11224]
  shc2 (117550979): SHC-transforming protein 2 isoform X1 [K17447]
  shc3 (117538998): SHC-transforming protein 3 [K17448]
  117549247: SHC-transforming protein 4 [K17449]
  117551971: classical protein kinase C beta type [K19662; EC 2.7.11.13]
  117556109: classical protein kinase C beta type [K19662; EC 2.7.11.13]
  prkcg (117543213): protein kinase C gamma type isoform X1 [K19663; EC 2.7.11.13]
  cblb (117544317): LOW QUALITY PROTEIN: E3 ubiquitin-protein ligase CBL-B-B [K22517; EC 2.3.2.27]
